MapMan bin: Cell division > plastid division > plastid separation
Species: Spirodela polyrhiza
Database: MapMan bin assignment (MapMan store resource 545)
Identifier: 13.5.4
Parent bin: Cell division > plastid division
Child terms with annotated genes: Cell division > plastid division > plastid separation > myosin adaptor protein (CLMP) (1); Cell division > plastid division > plastid separation > regulatory protein (CRL) (1); Cell division > plastid division > plastid separation > plastid-nucleoid partitioning factor (YLMG1) (2)

Cell division > plastid division > plastid separation > myosin adaptor protein (CLMP) (1):
spipo5g0029100

Cell division > plastid division > plastid separation > regulatory protein (CRL) (1):
- spipo4g0063800

Cell division > plastid division > plastid separation > plastid-nucleoid partitioning factor (YLMG1) (2):
spipo16g0044900, spipo2g0018200
